A KEGG organism pathway
Organism: Dipodomys ordii (Ord's kangaroo rat) (Eukaryotes > Animals > Mammals > Rodents)
Projected from a reference pathway through KEGG orthologs, so not all of it need apply to this organism.

Interactions and regulation (reference wiring, genes placed by orthology)
- Key: -> activation, -| inhibition, => induced expression, =| repressed expression, --- binding, -+- dissociation, ..> indirect effect, -/- lost interaction, ... state change.
- Cd80/Cd86 -> Cd28; Ctla4
- 105987731 [VEGFA]/105987800 [VEGFA] -> Flt1/105999329 [FLT1]
- Angpt1 --- Tek
- 105999831 [MHC2] group (105999831 [MHC2], 105999834 [MHC2], 105999835 [MHC2], 105999836 [MHC2], 105999837 [MHC2], 105999872 [MHC2], 105999877 [MHC2], 105999881 [MHC2], 105999888 [MHC2], 105999890 [MHC2], 106001844 [MHC2], 106002959 [MHC2]) -> 106000422 [TRAV]
- Itgal/Itgb2/105993977 [ITGB2] --- Icam1
- Tlr2/Tlr4 -> Fos (indirect effect)
- Tnfsf11 -> Tnfrsf11a

Genes
- 105987267: cathepsin L1-like [K01365; EC 3.4.22.15]
- Ctsl (105997305): cathepsin L1 [K01365; EC 3.4.22.15]
- 105999795: cathepsin L1-like [K01365; EC 3.4.22.15]
- 105999798: cathepsin L1-like [K01365; EC 3.4.22.15]
- 105999802: cathepsin L1-like [K01365; EC 3.4.22.15]
- 105999803: cathepsin L1-like isoform X1 [K01365; EC 3.4.22.15]
- Ctsk (105984894): cathepsin K [K01371; EC 3.4.22.38]
- Mmp1 (105980664): interstitial collagenase [K01388; EC 3.4.24.7]
- 105980671: stromelysin-1-like [K01394; EC 3.4.24.17]
- Atp6v1h (105980512): V-type H+-transporting ATPase subunit H [K02144]
- Atp6v1a (105994914): V-type proton ATPase catalytic subunit A [K02145; EC 7.1.2.2]
- Atp6v0d2 (105982755): V-type H+-transporting ATPase subunit d [K02146]
- Atp6v0d1 (105983175): V-type H+-transporting ATPase subunit d [K02146]
- Atp6v1b1 (105990216): V-type H+-transporting ATPase subunit B [K02147]
- Atp6v1b2 (105992763): V-type H+-transporting ATPase subunit B [K02147]
- Atp6v1c1 (105982861): V-type H+-transporting ATPase subunit C [K02148]
- Atp6v1c2 (105983700): V-type H+-transporting ATPase subunit C [K02148]
- Atp6v1d (105986332): V-type H+-transporting ATPase subunit D [K02149]
- Atp6v1e2 (105986843): V-type H+-transporting ATPase subunit E [K02150]
- Atp6v1e1 (105991003): V-type H+-transporting ATPase subunit E [K02150]
- Atp6v1f (105988338): V-type H+-transporting ATPase subunit F [K02151]
- Atp6v1g3 (105986468): V-type H+-transporting ATPase subunit G [K02152]
- Atp6v1g1 (105996176): V-type H+-transporting ATPase subunit G [K02152]
- Atp6v1g2 (105997025): V-type H+-transporting ATPase subunit G [K02152]
- Atp6v0e1 (105985531): V-type H+-transporting ATPase subunit e [K02153]
- Atp6v0e2 (106001274): V-type H+-transporting ATPase subunit e [K02153]
- Tcirg1 (105989070): V-type H+-transporting ATPase subunit a [K02154]
- Atp6v0a4 (105989460): V-type H+-transporting ATPase subunit a [K02154]
- Atp6v0a2 (105990710): V-type H+-transporting ATPase subunit a [K02154]
- Atp6v0a1 (106002567): V-type H+-transporting ATPase subunit a [K02154]
- Atp6v0c (105982222): V-type H+-transporting ATPase 16kDa proteolipid subunit [K02155]
- Tnf (105997009): tumor necrosis factor isoform X1 [K03156]
- Ltb (105996853): lymphotoxin-beta isoform X1 [K03157]
- Atp6v0b (105986127): V-type H+-transporting ATPase 21kDa proteolipid subunit [K03661]
- Atp6ap1 (106000159): V-type H+-transporting ATPase S1 subunit [K03662]
- Fos (105986734): proto-oncogene c-Fos [K04379]
- Il1a (105988223): interleukin-1 alpha [K04383]
- Il1b (105988300): interleukin-1 beta [K04519]
- Ifng (105988764): interferon gamma [K04687]
- Flt1 (105993915): vascular endothelial growth factor receptor 1 isoform X1 [K05096; EC 2.7.10.1]
- 105999329: vascular endothelial growth factor receptor kdr-like [K05096; EC 2.7.10.1]
- Tek (105989026): angiopoietin-1 receptor isoform X1 [K05121; EC 2.7.10.1]
- Tnfrsf11a (105987596): tumor necrosis factor receptor superfamily member 11A [K05147]
- Il6 (105991375): interleukin-6 [K05405]
- 105983386: C-C motif chemokine 3-like [K05408]
- Cd80 (105987998): T-lymphocyte activation antigen CD80 isoform X1 [K05412]
- Cd86 (105988000): T-lymphocyte activation antigen CD86 isoform X1 [K05413]
- Il11 (105999528): interleukin 11 [K05417]
- Il23a (105988878): interleukin-23 subunit alpha [K05426]
- Csf2 (105998946): granulocyte-macrophage colony-stimulating factor [K05427]
- Il15 (105995667): interleukin 15 [K05433]
- 105987731: vascular endothelial growth factor A [K05448]
- 105987800: vascular endothelial growth factor A [K05448]
- Csf1 (105997488): macrophage colony-stimulating factor 1 [K05453]
- Angpt1 (105982741): angiopoietin-1 isoform X1 [K05465]
- Tnfsf11 (105998104): tumor necrosis factor ligand superfamily member 11 [K05473]
- Tnfsf13 (105983517): tumor necrosis factor ligand superfamily member 13 isoform X1 [K05475]
- Tnfsf13b (105990503): tumor necrosis factor ligand superfamily member 13B [K05476]
- Il18 (105980688): interleukin-18 isoform X1 [K05482]
- Il17a (105987716): interleukin-17A [K05489]
- 105988528: permeability factor 2-like [K05505]
- 105988529: growth-regulated alpha protein-like [K05505]
- Cxcl5 (105988538): C-X-C motif chemokine 5/6 [K05506]
- Itgal (105982178): integrin alpha L [K05718]
- 105993977: integrin beta 2 [K06464]
- Itgb2 (105998230): integrin beta 2 [K06464]
- Cd28 (105981051): T-cell-specific surface glycoprotein CD28 [K06470]
- Icam1 (105999070): intercellular adhesion molecule 1 [K06490]
- Ctla4 (105997679): cytotoxic T-lymphocyte-associated protein 4 [K06538]
- 105999831: HLA class II histocompatibility antigen, DM alpha chain [K06752]
- 105999834: HLA class II histocompatibility antigen, DR beta 4 chain-like isoform X1 [K06752]
- 105999835: HLA class II histocompatibility antigen, DRB1-12 beta chain-like [K06752]
- 105999836: H-2 class II histocompatibility antigen, E-S beta chain-like isoform X1 [K06752]
- 105999837: HLA class II histocompatibility antigen, DRB1-10 beta chain-like [K06752]
- 105999872: HLA class II histocompatibility antigen, DR alpha chain [K06752]
- 105999877: HLA class II histocompatibility antigen, DP beta 1 chain isoform X1 [K06752]
- 105999881: HLA class II histocompatibility antigen, DP alpha 1 chain [K06752]
- 105999888: HLA class II histocompatibility antigen, DM beta chain [K06752]
- 105999890: HLA class II histocompatibility antigen, DO alpha chain [K06752]
- 106001844: H-2 class II histocompatibility antigen, E-S beta chain-like [K06752]
- 106002959: HLA class II histocompatibility antigen, DRB1-11 beta chain-like [K06752]
- Cxcl8 (105988541): interleukin-8 [K10030]
- Cxcl12 (105998905): stromal cell-derived factor 1 isoform X1 [K10031]
- Tlr2 (105995883): toll-like receptor 2 [K10159]
- Tlr4 (105996175): toll-like receptor 4 isoform X1 [K10160]
- 106000422: uncharacterized protein LOC106000422 [K10784]
- Ccl5 (105983400): C-C motif chemokine 5 [K12499]
- Tgfb1 (106000874): transforming growth factor beta-1 [K13375]
- Tgfb2 (105984796): transforming growth factor beta-2 isoform X1 [K13376]
- Tgfb3 (105983993): transforming growth factor beta-3 isoform X1 [K13377]
- Acp5 (105999038): tartrate-resistant acid phosphatase type 5 [K14379; EC 3.1.3.2]
- 105985754: C-C motif chemokine 2-like [K14624]
- Ccl20 (105988376): C-C motif chemokine 20 [K14625]

This pathway is Rheumatoid arthritis - Dipodomys ordii (Ord's kangaroo rat).
KEGG pathway dord05323
Class: Human Diseases > Immune disease

Rheumatoid arthritis (RA) is a chronic autoimmune joint disease where persistent inflammation affects bone remodeling leading to progressive bone destruction. In RA, abnormal activation of the immune system elevates pro-inflammatory cytokines and chemokines levels, which can promote synovial angiogenesis and leukocyte infiltration. The synovium forms a hyperplastic pannus with infiltrated macrophage-like and fibroblast-like synoviocytes and invades joints by secreting proteinases and inducing osteoclast differentiation.
